# Chromatin organisation > nucleosome remodeling > SWR1 chromatin remodeling complex > SWR1/NuA4-complexes shared module > component YAF9

Organism: Saccharum spontaneum
Source: MapMan bin assignment (PLAZA 5.0)

Genes assigned to this bin (3):
- Sspon.08G0015980-3D
- Sspon.08G0015980-1A
- Sspon.08G0015980-2B

Identifier: 12.4.4.7.2
Parent bin: Chromatin organisation > nucleosome remodeling > SWR1 chromatin remodeling complex > SWR1/NuA4-complexes shared module
